Organism: Mangrovactinospora gilvigrisea. Proteins placed by automatic annotation (unreviewed entries).

Other members. Genes: pafA (BIV57_05790, A0A1J7BID5), prcB (BIV57_05805, A0A1J7BY52), prcA (BIV57_05800, A0A1J7CA55), pup (BIV57_05810, A0A1J7CFD7)

Pathway: proteasomal Pup-dependent pathway (protein degradation) in Mangrovactinospora gilvigrisea.
